Gut microbiome atlas model msp_1010: Glutathione metabolism
Organism: unclassified Lachnospiraceae (metagenomic species pangenome msp_1010)
3 reactions.
The model file names no subsystems; reactions are grouped by the subsystem or pathway that their identifiers have in BiGG, VMH, KEGG or MetaCyc, so a group may be only a fragment of its pathway.

reaction | equation | compartment | EC | gene rule | PMID
glutathione hydralase (periplasmic) | H2O + GSH <=> L-Glutamate + Cys-Gly | cytosol | 2.3.2.2, 3.4.11.4 | - | -
membrane alanyl aminopeptidase | H2O + Cys-Gly <=> Glycine + L-Cysteine | cytosol | 3.4.11.2, 3.4.11.1, 3.4.11.23, 3.4.13.3 | - | -
S-adenosylmethioninamine:cadaverine 3-aminopropyltransferase | S-Adenosylmethioninamine + Cadaverine => H+ + 5-Methylthioadenosine + Aminopropylcadaverine | cytosol | 2.5.1.16 | - | -